Organism: Blastobotrys ciferrii. Proteins placed by automatic annotation (unreviewed entries).

Member: deoxyhypusine monooxygenase (EC 1.14.99.29). Genes: LIA1 (TRICI_003919, A0A642V8Q7)
  [eIF5A protein]-deoxyhypusine + AH2 + O2 = [eIF5A protein]-hypusine + A + H2O [RHEA:14101]

Pathway: eIF5A hypusination (protein modification) in Blastobotrys ciferrii.
